A KEGG organism pathway
Organism: Ammodytes marinus (lesser sand-eel)
Derived from the reference map by orthology, which does not show that the pathway is active here.
Only part of this genome's gene assignments is listed here.

## Reactions
  D-Glyceraldehyde 3-phosphate <=> Glycerone phosphate (R01015, EC 5.3.1.1). Catalysed by triosephosphate isomerase (TIM): tpi1b (307259895), tpi1a (307263784).
  D-Glyceraldehyde 3-phosphate + Glycerone phosphate => D-Fructose 1,6-bisphosphate. D-Fructose 1,6-bisphosphate <=> Glycerone phosphate + D-Glyceraldehyde 3-phosphate (R01068, EC 4.1.2.13). Catalysed by fructose-bisphosphate aldolase, class I: aldob (307256180), aldocb (307260467), LOC307262686 (307262686), aldoab (307266595), LOC307271346 (307271346).
  D-Erythrose 4-phosphate + Glycerone phosphate => Sedoheptulose 1,7-bisphosphate. Sedoheptulose 1,7-bisphosphate <=> Glycerone phosphate + D-Erythrose 4-phosphate (R01829, EC 4.1.2.13). Catalysed by fructose-bisphosphate aldolase, class I: aldob, aldocb, LOC307262686, aldoab, LOC307271346.
  Oxaloacetate <=> L-Aspartate. L-Aspartate + 2-Oxoglutarate <=> Oxaloacetate + L-Glutamate (R00355, EC 2.6.1.1). Catalysed by aspartate aminotransferase, mitochondrial: LOC307249192 (307249192).
  Oxaloacetate => (S)-Malate. (S)-Malate + NAD+ <=> Oxaloacetate + NADH + H+ (R00342, EC 1.1.1.37). Catalysed by malate dehydrogenase: mdh2 (307259805).

The pathway described above: Carbon fixation in photosynthetic organisms - Ammodytes marinus (lesser sand-eel)
KEGG pathway ammm00710
Class: Metabolism > Energy metabolism
